Organism: Mus musculus (translated from human by orthology)
Evidence: text mining, prediction, high-throughput screens or automatic expansion of pathway diagrams; not curated as such by hand

Text-mined or predicted regulation:
1. Transcription factors without a cited paper, each regulates transcription of [this gene product]: Cbx2 [ReMap, DoRothEA confidence D]; Cebpa, Ctcf, E2f1, E2f4, Egr1, Esr1, Ets1, Foxa1, Gata3, Hnf4a, Prdm14, Stat1 [PAZAR, DoRothEA confidence D]; Tfap2c [ENCODE-proximal, PAZAR, DoRothEA confidence D]

Target: Kiaa0319
Identifier: Q5SZV5
Protein name: Dyslexia-associated protein KIAA0319 homolog